Isopentenyl diphosphate biosynthesis via mevalonate pathway in Brevibacterium jeotgali

Class: Isoprenoid biosynthesis. Proteins placed by automatic annotation (unreviewed entries).

Other members. Genes: BJEO58_01830 (A0A2H1L5P9), BJEO58_01832 (A0A2H1L5Q7)
